Methylglyoxal degradation in Crassostrea virginica

Class: Secondary metabolite metabolism. Proteins placed by automatic annotation (unreviewed entries).

Other members. Genes: LOC111129073 (A0A8B8DV41)
